Pyridoxal 5'-phosphate salvage in Anaerobiospirillum thomasii

Class: Cofactor metabolism. Proteins placed by automatic annotation (unreviewed entries).

Sub-pathway: pyridoxal 5'-phosphate from pyridoxine 5'-phosphate
Step 1 of 1: pyridoxal 5'-phosphate synthase (EC 1.4.3.5). Genes: pdxH (NCTC13093_00981, A0A2X0V6W0)
  pyridoxine 5'-phosphate + O2 = pyridoxal 5'-phosphate + H2O2 [RHEA:15149]
  pyridoxamine 5'-phosphate + O2 + H2O = pyridoxal 5'-phosphate + H2O2 + NH4(+) [RHEA:15817]
